(R)-pantothenate biosynthesis in Mesobacillus zeae

Class: Cofactor biosynthesis. Proteins placed by automatic annotation (unreviewed entries).

Sub-pathway: (R)-pantoate from 3-methyl-2-oxobutanoate
Step 1 of 2: 3-methyl-2-oxobutanoate hydroxymethyltransferase (EC 2.1.2.11). Genes: panB (D1970_18545, A0A398B453)
  (6R)-5,10-methylene-5,6,7,8-tetrahydrofolate + 3-methyl-2-oxobutanoate + H2O = 2-dehydropantoate + (6S)-5,6,7,8-tetrahydrofolate [RHEA:11824]
Step 2 of 2: 2-dehydropantoate 2-reductase (EC 1.1.1.169). Genes: D1970_03420 (A0A398BCJ5)
  (R)-pantoate + NADP(+) = 2-dehydropantoate + NADPH + H(+) [RHEA:16233]

Sub-pathway: beta-alanine from L-aspartate
Step 1 of 1: aspartate 1-decarboxylase (EC 4.1.1.11). Genes: panD (D1970_18535, A0A398AZU4)
  L-aspartate + H(+) = beta-alanine + CO2 [RHEA:19497]

Sub-pathway: (R)-pantothenate from (R)-pantoate and beta-alanine
Step 1 of 1: pantoate--beta-alanine ligase (AMP-forming) (EC 6.3.2.1). Genes: panC (D1970_18540, A0A398AYA4)
  (R)-pantoate + beta-alanine + ATP = (R)-pantothenate + AMP + diphosphate + H(+) [RHEA:10912]
